L-serine biosynthesis in Stenotrophomonas tumulicola

Class: Amino-acid biosynthesis. Proteins placed by automatic annotation (unreviewed entries).

Sub-pathway: L-serine from 3-phospho-D-glycerate
Step 1 of 3: phosphoglycerate dehydrogenase (EC 1.1.1.95); 2-oxoglutarate reductase (EC 1.1.1.399). Genes: serA (H4O11_17485, A0A7W3FQ72)
  (2R)-3-phosphoglycerate + NAD(+) = 3-phosphooxypyruvate + NADH + H(+) [RHEA:12641]
  (R)-2-hydroxyglutarate + NAD(+) = 2-oxoglutarate + NADH + H(+) [RHEA:49612]
Step 2 of 3: phosphoserine transaminase (EC 2.6.1.52). Genes: serC (H4O11_02635, A0A7W3FJH1)
  O-phospho-L-serine + 2-oxoglutarate = 3-phosphooxypyruvate + L-glutamate [RHEA:14329]
  4-(phosphooxy)-L-threonine + 2-oxoglutarate = (R)-3-hydroxy-2-oxo-4-phosphooxybutanoate + L-glutamate [RHEA:16573]
